AGORA2 Stoquefichus massiliensis AP9: CoA synthesis
Organism: Stoquefichus massiliensis AP9
10 reactions and 9 genes.

1. acyl-carrier protein synthase, EC 2.7.8.7
   apoprotein + CoA => acyl carrier protein + H+ + adenosine 3,5-bismonophosphate(4-)  (cytosol)
   Genes: g.208018.CDS.2282 or g.208018.CDS.2016

2. Pantothenate Kinase, EC 2.7.1.33
   ATP + (R)-Pantothenate => D-4-Phosphopantothenate + ADP + H+  (cytosol)
   Genes: g.208018.CDS.550

3. Phosphopantothenate-Cysteine Ligase, EC 6.3.2.-, 6.3.2.5
   D-4-Phosphopantothenate + ATP + L-cysteine => N-((R)-4-Phosphopantothenoyl)-L-cysteine + AMP + H+ + Diphosphate  (cytosol)
   Genes: g.208018.CDS.761

4. Phosphopantothenoylcysteine Decarboxylase, EC 4.1.1.36
   N-((R)-4-Phosphopantothenoyl)-L-cysteine + H+ => CO2 + Pantetheine 4-phosphate  (cytosol)
   Genes: g.208018.CDS.761 and g.208018.CDS.761

5. Phosphopantetheine Adenylyltransferase (Ec 2.7.7.3)
   ATP + H+ + Pantetheine 4-phosphate => Dephospho-CoA + Diphosphate  (cytosol)
   Genes: g.208018.CDS.2005 or g.208018.CDS.753

6. Dephospho Coenzyme A Kinase, EC 2.7.1.24
   ATP + Dephospho-CoA => ADP + CoA + H+  (cytosol)
   Genes: g.208018.CDS.2707

7. (R)-4-Phosphopantothenate:L-Cysteine Ligase Ec:6.3.2.5
   D-4-Phosphopantothenate + CTP + L-cysteine => N-((R)-4-Phosphopantothenoyl)-L-cysteine + CMP + H+ + Diphosphate  (cytosol)
   Genes: g.208018.CDS.761

8. 2 dehydropantoate formaldehyde lyase 3 methyl 2 oxobutanoate forming
   2-Dehydropantoate <=> 3-methyl-2-oxobutanoate + formaldehyde  (cytosol)
   Genes: g.208018.CDS.3144

9. 3-methyl-2-oxobutanoate hydroxymethyltransferase, EC 2.1.2.11
   3-methyl-2-oxobutanoate + H2O + 5,10-Methylenetetrahydrofolate => 2-Dehydropantoate + 5,6,7,8-Tetrahydrofolate  (cytosol)
   Genes: g.208018.CDS.3144

10. 2 dehydropantoate 2 reductase, EC 1.1.1.169
   2-Dehydropantoate + H+ + NADPH <=> NADP+ + (R)-Pantoate  (cytosol)
   Genes: g.208018.CDS.1109